# Pyrimidine metabolism - Falco cherrug (Saker falcon)
KEGG pathway fch00240
Organism: Falco cherrug (Saker falcon) (Eukaryotes > Animals > Birds > Falconiformes)
The steps and any description are KEGG's general ones. This genome's genes are matched to them by orthology.
Class: Metabolism > Nucleotide metabolism

## Pyrimidine degradation, uracil => beta-alanine, thymine => 3-aminoisobutanoate (module M00046, complete in this genome)
1. Uracil <=> 5,6-Dihydrouracil. 5,6-Dihydrouracil + NADP+ <=> Uracil + NADPH + H+ (R00978, EC 1.3.1.2). Catalysed by dihydropyrimidine dehydrogenase (NADP+): DPYD (102050877).
2. 5,6-Dihydrouracil <=> 3-Ureidopropionate. 5,6-Dihydrouracil + H2O <=> 3-Ureidopropionate (R02269, EC 3.5.2.2). Catalysed by dihydropyrimidinase: DPYS (102052745).
3. 3-Ureidopropionate => beta-Alanine. 3-Ureidopropionate + H2O <=> beta-Alanine + CO2 + Ammonia (R00905, EC 3.5.1.6). Catalysed by beta-ureidopropionase: UPB1 (102052174).
4. New starting compound: Thymine <=> (R)-5,6-Dihydrothymine. (R)-5,6-Dihydrothymine + NADP+ <=> Thymine + NADPH + H+ (R01415, EC 1.3.1.2). Catalysed by dihydropyrimidine dehydrogenase (NADP+): DPYD.
5. (R)-5,6-Dihydrothymine <=> (R)-3-Ureidoisobutyrate. (R)-5,6-Dihydrothymine + H2O <=> (R)-3-Ureidoisobutyrate (R03055, EC 3.5.2.2). Catalysed by dihydropyrimidinase: DPYS.
6. (R)-3-Ureidoisobutyrate => (R)-3-Amino-2-methylpropanoate. (R)-3-Ureidoisobutyrate + H2O <=> (R)-3-Amino-2-methylpropanoate + CO2 + Ammonia (R04666, EC 3.5.1.6). Catalysed by beta-ureidopropionase: UPB1.

## Pyrimidine deoxyribonucleotide biosynthesis, UDP => dTTP (module M00938, complete in this genome)
1. UDP => dUDP. dUDP + Thioredoxin disulfide + H2O <=> Thioredoxin + UDP (R02018, EC 1.17.4.1). Catalysed by ribonucleoside-diphosphate reductase subunit M1: RRM1 (102046747); ribonucleoside-diphosphate reductase subunit M2: RRM2 (102056241), RRM2B (102054305).
2. dUDP <=> dUTP. ATP + dUDP <=> ADP + dUTP (R02331, EC 2.7.4.6). Catalysed by nucleoside-diphosphate kinase: 102052517, NME7 (102048061), NME4 (102049578), NME3 (102052304), NME6 (106631445); adenylate/nucleoside-diphosphate kinase: AK9 (102051450).
3. dUTP => dUMP. dUTP + H2O <=> dUMP + Diphosphate (R02100, EC 3.6.1.23). Catalysed by dUTP diphosphatase: DUT (102059606).
4. dUMP => dTMP. dUMP + 5,10-Methylenetetrahydrofolate <=> Dihydrofolate + dTMP (R02101, EC 2.1.1.45). Catalysed by thymidylate synthase: TYMS (102052458).
5. dTMP => dTDP. ATP + dTMP <=> ADP + dTDP (R02094, EC 2.7.4.9). Catalysed by dTMP kinase: DTYMK (106631030).
6. dTDP <=> dTTP. ATP + dTDP <=> ADP + dTTP (R02093, EC 2.7.4.6). Catalysed by nucleoside-diphosphate kinase: 102052517, NME7, NME4, NME3, NME6; adenylate/nucleoside-diphosphate kinase: AK9.

## Pyrimidine ribonucleotide biosynthesis, UMP => UDP/UTP,CDP/CTP (module M00052, complete in this genome)
1. UMP <=> UDP. ATP + UMP <=> ADP + UDP (R00158, EC 2.7.4.14). Catalysed by UMP-CMP kinase: CMPK1 (102050231); UMP-CMP kinase 2, mitochondrial: CMPK2 (102055054).
2. UDP <=> UTP. ATP + UDP <=> ADP + UTP (R00156, EC 2.7.4.6). Catalysed by nucleoside-diphosphate kinase: 102052517, NME7, NME4, NME3, NME6; adenylate/nucleoside-diphosphate kinase: AK9.
3. UTP => CTP. ATP + UTP + Ammonia <=> ADP + Orthophosphate + CTP (R00571, EC 6.3.4.2). Catalysed by CTP synthase: CTPS1 (102060186), CTPS2 (102046780). Alternatively: ATP + UTP + L-Glutamine + H2O <=> ADP + Orthophosphate + CTP + L-Glutamate (R00573, EC 6.3.4.2). Catalysed by CTP synthase: CTPS1, CTPS2.
4. CTP <=> CDP. ATP + CDP <=> ADP + CTP (R00570, EC 2.7.4.6). Catalysed by nucleoside-diphosphate kinase: 102052517, NME7, NME4, NME3, NME6; adenylate/nucleoside-diphosphate kinase: AK9.

## Deoxyribonucleotide biosynthesis, ADP/GDP/CDP/UDP => dATP/dGTP/dCTP/dUTP (module M00053, complete in this genome)
1. ADP => dADP. dADP + Thioredoxin disulfide + H2O <=> Thioredoxin + ADP (R02017, EC 1.17.4.1). Catalysed by ribonucleoside-diphosphate reductase subunit M1: RRM1; ribonucleoside-diphosphate reductase subunit M2: RRM2, RRM2B.
2. dADP => dATP. ATP + dADP <=> ADP + dATP (R01137, EC 2.7.4.6). Catalysed by nucleoside-diphosphate kinase: 102052517, NME7, NME4, NME3, NME6; adenylate/nucleoside-diphosphate kinase: AK9.
3. New starting compound: GDP => dGDP. dGDP + Thioredoxin disulfide + H2O <=> GDP + Thioredoxin (R02019, EC 1.17.4.1). Catalysed by ribonucleoside-diphosphate reductase subunit M1: RRM1; ribonucleoside-diphosphate reductase subunit M2: RRM2, RRM2B.
4. dGDP => dGTP. ATP + dGDP <=> ADP + dGTP (R01857, EC 2.7.4.6). Catalysed by nucleoside-diphosphate kinase: 102052517, NME7, NME4, NME3, NME6; adenylate/nucleoside-diphosphate kinase: AK9.
5. New starting compound: CDP => dCDP. dCDP + Thioredoxin disulfide + H2O <=> Thioredoxin + CDP (R02024, EC 1.17.4.1). Catalysed by ribonucleoside-diphosphate reductase subunit M1: RRM1; ribonucleoside-diphosphate reductase subunit M2: RRM2, RRM2B.
6. dCDP <=> dCTP. ATP + dCDP <=> ADP + dCTP (R02326, EC 2.7.4.6). Catalysed by nucleoside-diphosphate kinase: 102052517, NME7, NME4, NME3, NME6; adenylate/nucleoside-diphosphate kinase: AK9.
7. New starting compound: UDP => dUDP. Reaction R02018 (RRM1, RRM2, RRM2B), as in step 1 of module M00938.
8. dUDP <=> dUTP. Reaction R02331 (102052517, NME7, NME4, NME3, NME6, AK9), as in step 2 of module M00938.

## De novo pyrimidine biosynthesis, glutamine (+ PRPP) => UMP (module M00051, partly present)
1. L-Glutamine => Carbamoyl phosphate. 2 ATP + L-Glutamine + HCO3- + H2O <=> 2 ADP + Orthophosphate + L-Glutamate + Carbamoyl phosphate (R00575, EC 6.3.5.5). Catalysed by carbamoyl-phosphate synthase / aspartate carbamoyltransferase / dihydroorotase: CAD (102055000).
2. Carbamoyl phosphate => N-Carbamoyl-L-aspartate. Carbamoyl phosphate + L-Aspartate <=> Orthophosphate + N-Carbamoyl-L-aspartate (R01397, EC 2.1.3.2). Catalysed by carbamoyl-phosphate synthase / aspartate carbamoyltransferase / dihydroorotase: CAD.
3. N-Carbamoyl-L-aspartate <=> (S)-Dihydroorotate. (S)-Dihydroorotate + H2O <=> N-Carbamoyl-L-aspartate (R01993, EC 3.5.2.3). Catalysed by carbamoyl-phosphate synthase / aspartate carbamoyltransferase / dihydroorotase: CAD.
4. (S)-Dihydroorotate <=> Orotate. (S)-Dihydroorotate + Quinone <=> Orotate + Hydroquinone (R01868, EC 1.3.5.2). Catalysed by dihydroorotate dehydrogenase: DHODH (102059663).
5. Orotate + 5-Phospho-alpha-D-ribose 1-diphosphate <=> Orotidine 5'-phosphate. Orotidine 5'-phosphate + Diphosphate <=> Orotate + 5-Phospho-alpha-D-ribose 1-diphosphate (R01870, EC 2.4.2.10). Catalysed by uridine monophosphate synthetase: UMPS (102047938).
6. Orotidine 5'-phosphate => UMP. Orotidine 5'-phosphate <=> UMP + CO2 (R00965, EC 4.1.1.23). Catalysed by uridine monophosphate synthetase: UMPS.

## Further reactions
  UMP => Uridine. UMP + H2O <=> Uridine + Orthophosphate (R00963, EC 3.1.3.5). Catalysed by 5'-nucleotidase: NT5C (102056351), NT5C1A (102053095), NT5C2 (102051418), NT5M (102053858), 102054275, NT5C1B (102051785), 102050433; 5'-nucleotidase: NT5E (102050669).
  Uridine => UMP. ATP + Uridine <=> ADP + UMP (R00964, EC 2.7.1.48). Catalysed by uridine kinase: 102054658, UCK2 (102049867), UCK1 (102058505), UCKL1 (102059986).
  Uracil <=> Pseudouridine 5'-phosphate. Uracil + D-Ribose 5-phosphate <=> Pseudouridine 5'-phosphate + H2O (R01055, EC 4.2.1.70). Catalysed by pseudouridylate synthase / pseudouridine kinase: 102057389.
  Uridine => UMP. UTP + Uridine <=> UDP + UMP (R00967). Catalysed by uridine kinase: 102054658, UCK2, UCK1, UCKL1.
  Uridine => UMP. GTP + Uridine <=> GDP + UMP (R00968, EC 2.7.1.48). Catalysed by uridine kinase: 102054658, UCK2, UCK1, UCKL1.
  Uridine => UMP. ITP + Uridine <=> IDP + UMP (R00970). Catalysed by uridine kinase: 102054658, UCK2, UCK1, UCKL1.
  Uridine <=> Uracil. Uridine + Orthophosphate <=> Uracil + alpha-D-Ribose 1-phosphate (R01876, EC 2.4.2.3). Catalysed by uridine phosphorylase: UPP1 (102046983), UPP2 (102055231).
  Uridine => UMP. dGTP + Uridine <=> dGDP + UMP (R01880). Catalysed by uridine kinase: 102054658, UCK2, UCK1, UCKL1.
  Uridine => UMP. dTTP + Uridine <=> dTDP + UMP (R02097). Catalysed by uridine kinase: 102054658, UCK2, UCK1, UCKL1.
  Uridine => UMP. dCTP + Uridine <=> dCDP + UMP (R02327). Catalysed by uridine kinase: 102054658, UCK2, UCK1, UCKL1.
  Uridine => UMP. dUTP + Uridine <=> dUDP + UMP (R02332). Catalysed by uridine kinase: 102054658, UCK2, UCK1, UCKL1.
  UDP => UMP. UDP + H2O <=> UMP + Orthophosphate (R00155, EC 3.6.1.5, 3.6.1.6). Catalysed by apyrase: ENTPD1 (106630880), 102048208, ENTPD8 (102048554), ENTPD3 (102054936), 114016622; ectonucleoside triphosphate diphosphohydrolase 5/6: ENTPD5 (102056974), ENTPD6 (102047237); soluble calcium-activated nucleotidase 1: CANT1 (102057968); ectonucleoside triphosphate diphosphohydrolase 4: ENTPD4 (102058083).
  dUMP => dUDP. ATP + dUMP <=> ADP + dUDP (R02098, EC 2.7.4.9). Catalysed by dTMP kinase: DTYMK.
  dUMP => Deoxyuridine. dUMP + H2O <=> Deoxyuridine + Orthophosphate (R02102, EC 3.1.3.5, 3.1.3.89). Catalysed by 5'-nucleotidase: NT5C, NT5C1A, NT5C2, NT5M, 102054275, NT5C1B, 102050433; 5'-deoxynucleotidase: HDDC2 (102056679); 5'-nucleotidase: NT5E.
  Deoxyuridine => dUMP. ATP + Deoxyuridine <=> ADP + dUMP (R02099, EC 2.7.1.21). Catalysed by thymidine kinase: TK1 (102052420), TK2 (102057327).
  Deoxyuridine <=> Uracil. Deoxyuridine + Orthophosphate <=> Uracil + 2-Deoxy-D-ribose 1-phosphate (R02484, EC 2.4.2.3). Catalysed by uridine phosphorylase: UPP1, UPP2.
  dTMP => Thymidine. dTMP + H2O <=> Thymidine + Orthophosphate (R01569, EC 3.1.3.5, 3.1.3.89). Catalysed by 5'-nucleotidase: NT5C, NT5C1A, NT5C2, NT5M, 102054275, NT5C1B, 102050433; 5'-deoxynucleotidase: HDDC2; 5'-nucleotidase: NT5E.
  Thymidine => dTMP. ATP + Thymidine <=> ADP + dTMP (R01567, EC 2.7.1.21). Catalysed by thymidine kinase: TK1, TK2.
  dTDP => dTMP. dTDP + H2O <=> dTMP + Orthophosphate (R02092, EC 3.6.1.5). Catalysed by apyrase: ENTPD1, 102048208, ENTPD8, ENTPD3, 114016622.
  dTTP => dTDP. dTTP + H2O <=> dTDP + Orthophosphate (R02095, EC 3.6.1.5). Catalysed by apyrase: ENTPD1, 102048208, ENTPD8, ENTPD3, 114016622.
  dTTP => dTMP. dTTP + H2O <=> dTMP + Diphosphate (R11323, EC 3.6.1.9, 3.6.1.-). Catalysed by ectonucleotide pyrophosphatase/phosphodiesterase family member 1/3: ENPP3 (102054192), ENPP1 (102058405); putative bifunctional nucleoside triphosphate pyrophosphatase / methyltransferase: ASMTL (102056953).
  UTP => UDP. UTP + H2O <=> UDP + Orthophosphate (R00159, EC 3.6.1.5). Catalysed by apyrase: ENTPD1, 102048208, ENTPD8, ENTPD3, 114016622.
  UTP => UMP. UTP + H2O <=> UMP + Diphosphate (R00662, EC 3.6.1.9, 3.6.1.-). Catalysed by ectonucleotide pyrophosphatase/phosphodiesterase family member 1/3: ENPP3, ENPP1; putative bifunctional nucleoside triphosphate pyrophosphatase / methyltransferase: ASMTL.
  CTP => CMP. CTP + H2O <=> CMP + Diphosphate (R00515, EC 3.6.1.9, 3.6.1.-). Catalysed by ectonucleotide pyrophosphatase/phosphodiesterase family member 1/3: ENPP3, ENPP1; putative bifunctional nucleoside triphosphate pyrophosphatase / methyltransferase: ASMTL.
  Cytidine => CMP. ATP + Cytidine <=> ADP + CMP (R00513, EC 2.7.1.48). Catalysed by uridine kinase: 102054658, UCK2, UCK1, UCKL1.
  CMP => Cytidine. CMP + H2O <=> Cytidine + Orthophosphate (R00511, EC 3.1.3.5, 3.1.3.91). Catalysed by 5'-nucleotidase: NT5C, NT5C1A, NT5C2, NT5M, 102054275, NT5C1B, 102050433; 5'-nucleotidase: NT5E; 7-methylguanosine nucleotidase: NT5C3A (102054185), NT5C3B (102052433).
  Cytidine => CMP. UTP + Cytidine <=> UDP + CMP (R00516). Catalysed by uridine kinase: 102054658, UCK2, UCK1, UCKL1.
  CMP <=> CDP. ATP + CMP <=> ADP + CDP (R00512, EC 2.7.4.14). Catalysed by UMP-CMP kinase: CMPK1; UMP-CMP kinase 2, mitochondrial: CMPK2.
  CDP => CMP. CDP + H2O <=> CMP + Orthophosphate (R00514, EC 3.6.1.5). Catalysed by apyrase: ENTPD1, 102048208, ENTPD8, ENTPD3, 114016622.
  dCMP => dUMP. dCMP + H2O <=> dUMP + Ammonia (R01663, EC 3.5.4.12). Catalysed by dCMP deaminase: DCTD (102057428).
  dCMP => Deoxycytidine. dCMP + H2O <=> Deoxycytidine + Orthophosphate (R01664, EC 3.1.3.5, 3.1.3.89). Catalysed by 5'-nucleotidase: NT5C, NT5C1A, NT5C2, NT5M, 102054275, NT5C1B, 102050433; 5'-deoxynucleotidase: HDDC2; 5'-nucleotidase: NT5E.
  Deoxycytidine => dCMP. ATP + Deoxycytidine <=> ADP + dCMP (R01666, EC 2.7.1.74). Catalysed by deoxycitidine/deoxyadenosine/deoxyguanosine kinase: DCK (102056086), 102055990.
  dCMP <=> dCDP. ATP + dCMP <=> ADP + dCDP (R01665, EC 2.7.4.14). Catalysed by UMP-CMP kinase: CMPK1; UMP-CMP kinase 2, mitochondrial: CMPK2.
  2'-Deoxy-5-hydroxymethylcytidine-5'-diphosphate => 2'-Deoxy-5-hydroxymethylcytidine-5'-triphosphate. 2'-Deoxy-5-hydroxymethylcytidine-5'-diphosphate + ATP <=> 2'-Deoxy-5-hydroxymethylcytidine-5'-triphosphate + ADP (R00139, EC 2.7.4.6). Catalysed by nucleoside-diphosphate kinase: 102052517, NME7, NME4, NME3, NME6.
  Deoxycytidine => Deoxyuridine. Deoxycytidine + H2O <=> Deoxyuridine + Ammonia (R02485, EC 3.5.4.5). Catalysed by cytidine deaminase: CDA (102051383).
  Cytidine => CMP. GTP + Cytidine <=> GDP + CMP (R00517, EC 2.7.1.48). Catalysed by uridine kinase: 102054658, UCK2, UCK1, UCKL1.
  Cytidine => CMP. dATP + Cytidine <=> dADP + CMP (R01548). Catalysed by uridine kinase: 102054658, UCK2, UCK1, UCKL1.
  Cytidine => Uridine. Cytidine + H2O <=> Uridine + Ammonia (R01878, EC 3.5.4.5). Catalysed by cytidine deaminase: CDA.
  Cytidine => CMP. dGTP + Cytidine <=> dGDP + CMP (R02091). Catalysed by uridine kinase: 102054658, UCK2, UCK1, UCKL1.
  Cytidine => CMP. dCTP + Cytidine <=> dCDP + CMP (R02371). Catalysed by uridine kinase: 102054658, UCK2, UCK1, UCKL1.
  Cytidine => CMP. dUTP + Cytidine <=> dUDP + CMP (R02372). Catalysed by uridine kinase: 102054658, UCK2, UCK1, UCKL1.
  CTP => CDP. CTP + H2O <=> CDP + Orthophosphate (R00569, EC 3.6.1.5). Catalysed by apyrase: ENTPD1, 102048208, ENTPD8, ENTPD3, 114016622.
  P1,P4-Bis(5'-uridyl) tetraphosphate => UTP. P1,P4-Bis(5'-uridyl) tetraphosphate + H2O <=> UTP + UMP (R00969, EC 3.6.1.17). Catalysed by bis(5'-nucleosidyl)-tetraphosphatase: NUDT2 (102057462).
  Pseudouridine => Pseudouridine 5'-phosphate. ATP + Pseudouridine <=> ADP + Pseudouridine 5'-phosphate (R03315, EC 2.7.1.83). Catalysed by pseudouridylate synthase / pseudouridine kinase: 102057389.

## Modules complete in this genome
  Pyrimidine degradation, uracil => beta-alanine, thymine => 3-aminoisobutanoate (M00046)
  Pyrimidine ribonucleotide biosynthesis, UMP => UDP/UTP,CDP/CTP (M00052)
  Deoxyribonucleotide biosynthesis, ADP/GDP/CDP/UDP => dATP/dGTP/dCTP/dUTP (M00053)
  Pyrimidine deoxyribonucleotide biosynthesis, UDP => dTTP (M00938)
